Pathway: Bacterial chemotaxis - Candidatus Andeanibacterium colombiense
KEGG pathway acob02030
Organism: Candidatus Andeanibacterium colombiense (Prokaryotes > Bacteria > Alphaproteobacteria > Andeanibacterium)
Projected from a reference pathway through KEGG orthologs, so not all of it need apply to this organism.
Class: Cellular Processes > Cell motility

Chemotaxis is the process by which cells sense chemical gradients in their environment and then move towards more favorable conditions. In chemotaxis, events at the receptors control autophosphorylation of the CheA histidine kinase, and the phosphohistidine is the substrate for the response regulator CheY, which catalyzes the transfer of the phosphoryl group to a conserved aspartate. The resulting CheY-P can interact with the switch mechanism in the motor. This interaction causes a change in behavior, such as in direction or speed of rotation of flagella.

## Genes
- P0Y56_15655: chemotaxis protein CheB [K03412; EC 3.1.1.61, 3.5.1.44]
- P0Y56_15650: protein-glutamate O-methyltransferase CheR [K00575; EC 2.1.1.80]
